MapMan bin: Cell cycle organisation > mitosis and meiosis > meiotic recombination > meiotic crossover > FIGL1-FLIP meiotic crossover regulator complex
Species: Triticum aestivum
Database: MapMan bin assignment (PLAZA 5.0)
Identifier: 13.3.5.5.5
Parent bin: Cell cycle organisation > mitosis and meiosis > meiotic recombination > meiotic crossover
Child terms with annotated genes: Cell cycle organisation > mitosis and meiosis > meiotic recombination > meiotic crossover > FIGL1-FLIP meiotic crossover regulator complex > ATPase component FIGL1 (3); Cell cycle organisation > mitosis and meiosis > meiotic recombination > meiotic crossover > FIGL1-FLIP meiotic crossover regulator complex > component FLIP (2)

Cell cycle organisation > mitosis and meiosis > meiotic recombination > meiotic crossover > FIGL1-FLIP meiotic crossover regulator complex > ATPase component FIGL1 (3):
- LOC123120020 (ATPase family AAA domain-containing protein FIGL1)
- LOC123110909 (ATPase family AAA domain-containing protein FIGL1)
- LOC123102791 (ATPase family AAA domain-containing protein FIGL1)

Cell cycle organisation > mitosis and meiosis > meiotic recombination > meiotic crossover > FIGL1-FLIP meiotic crossover regulator complex > component FLIP (2):
- LOC123088123 (uncharacterized LOC123088123)
- LOC123098753 (uncharacterized LOC123098753)
